Regulon: Csa04g052070 targets
Species: Camelina sativa
Database: PlantRegMap
Method: promoter motif matches that lie in conserved elements or pass the FunTFBS conservation filter

Targets with a functional binding site (FunTFBS) (224):
Csa15g024540 Csa04g002980 Csa16g043540 Csa19g025370 Csa17g028520 Csa10g009360 Csa08g027650 Csa04g018600 Csa03g011360 Csa03g023220 Csa16g050720 Csa11g092490 Csa06g026680 Csa03g060850 Csa02g057910 Csa11g083620 Csa11g024090 Csa03g032580 Csa20g025730 Csa11g099750 Csa08g028120 Csa03g028370 Csa20g001760 Csa12g049570 Csa06g008880
Csa07g030690 Csa04g015880 Csa12g040610 Csa06g006800 Csa11g091090 Csa05g089930 Csa16g044200 Csa05g095730 Csa11g074710 Csa12g022280 Csa02g051280 Csa17g099130 Csa03g001260 Csa02g005770 Csa14g037070 Csa19g021550 Csa06g050740 Csa17g065850 Csa17g042230 Csa06g031100 Csa20g017480 Csa08g009700 Csa09g002810 Csa19g026890 Csa15g005760
Csa14g037080 Csa01g032680 Csa00519s080 Csa02g004520 Csa04g039050 Csa03g033860 Csa09g019750 Csa18g031940 Csa18g030650 Csa18g005580 Csa10g020920 Csa14g030790 Csa10g014480 Csa13g001470 Csa20g025720 Csa09g011660 Csa00609s010 Csa12g024830 Csa09g071420 Csa13g036320 Csa11g087320 Csa15g016440 Csa18g031570 Csa08g055200 Csa08g057780
Csa12g043040 Csa16g045070 Csa18g002220 Csa04g047830 Csa12g002240 Csa01g005520 Csa07g060080 Csa16g002110 Csa04g047840 Csa18g026850 Csa19g018670 Csa14g039140 Csa18g009650 Csa20g017340 Csa17g033600 Csa04g013660 Csa16g028250 Csa02g062110 Csa17g008180 Csa03g013800 Csa15g024490 Csa02g064410 Csa20g071190 Csa13g018550 Csa05g094920
Csa06g038010 Csa06g044310 Csa02g029580 Csa09g095240 Csa17g045960 Csa11g030040 Csa06g038550 Csa05g018750 Csa17g011460 Csa10g020930 Csa18g035930 Csa14g065030 Csa12g042460 Csa15g023550 Csa20g003050 Csa07g060090 Csa20g009620 Csa11g099920 Csa01g003620 Csa17g087980 Csa07g002090 Csa16g023980 Csa12g026470 Csa03g058000 Csa14g065020
Csa13g014760 Csa14g005330 Csa10g003910 Csa20g070150 Csa17g089840 Csa01g006080 Csa07g030680 Csa20g020980 Csa11g018810 Csa05g072140 Csa11g091170 Csa06g036540 Csa20g055560 Csa20g009010 Csa05g015130 Csa14g059420 Csa20g006420 Csa05g014440 Csa11g010870 Csa09g086160 Csa17g013580 Csa04g046310 Csa05g017180 Csa19g053430 Csa14g042050
Csa02g076560 Csa14g048650 Csa16g023970 Csa09g005500 Csa14g055930 Csa05g009280 Csa17g025580 Csa09g087180 Csa01g001800 Csa19g014210 Csa19g048100 Csa15g055470 Csa14g038390 Csa05g018760 Csa12g003760 Csa06g048350 Csa14g005340 Csa03g011400 Csa07g052980 Csa04g008720 Csa01g020860 Csa14g011460 Csa09g015920 Csa05g072150 Csa03g020170
Csa06g006780 Csa12g030260 Csa16g044650 Csa11g028230 Csa15g024290 Csa08g060760 Csa14g020550 Csa05g005870 Csa11g023940 Csa20g031750 Csa15g001820 Csa12g055410 Csa02g071110 Csa03g038960 Csa14g020090 Csa04g011000 Csa07g057960 Csa19g024500 Csa08g054560 Csa13g008720 Csa03g002270 Csa08g007730 Csa19g002490 Csa04g057800 Csa11g023750
Csa03g032570 Csa06g038000 Csa15g010430 Csa05g034450 Csa14g047130 Csa01g017420 Csa17g045880 Csa07g005060 Csa14g069090 Csa17g026850 Csa13g015590 Csa09g095230 Csa09g086770 Csa03g012330 Csa07g053370 Csa07g051900 Csa17g034770 Csa19g018680 Csa16g050730 Csa00478s040 Csa10g026910 Csa02g062000 Csa07g005480 Csa10g013610
